One subsystem of Gut microbiome atlas model msp_1175, a genome-scale metabolic model of unclassified Clostridiales 2 (metagenomic species pangenome msp_1175): 6 reactions.
The model file names no subsystems; reactions are grouped by the subsystem or pathway that their identifiers have in BiGG, VMH, KEGG or MetaCyc, so a group may be only a fragment of its pathway.

reaction | equation | compartment | EC | gene rule | PMID
Glycine:2-oxoglutarate aminotransferase | 2-Oxoglutarate + Glycine ⇌ L-Glutamate + Glyoxalate | cytosol | 2.6.1.4 | - | -
ATP:L-aspartate 4-phosphotransferase | ATP + L-Aspartate + H+ ⇌ ADP + 4-Phospho-L-aspartate | cytosol | 2.7.2.4 | - | -
L-Aspartate-4-semialdehyde:NADP+ oxidoreductase (phosphorylating) | NADP + Phosphate + L-Aspartate4-semialdehyde ⇌ NADPH + 4-Phospho-L-aspartate | cytosol | 1.2.1.11 | - | -
5,10-Methylenetetrahydrofolate:glycine hydroxymethyltransferase | H2O + Glycine + 5-10-Methylenetetrahydrofolate ⇌ L-Serine + Tetrahydrofolate | cytosol | 2.1.2.1 | - | -
L-Cystathionine Lysteine-lyase (deaminating) | H2O + Cystathionine ⇌ NH3 + L-Cysteine + 2-Oxobutyrate | cytosol | 4.4.1.1 | - | -
L-Threonine:NAD+ oxidoreductase | NADH + H+ + L-2-Amino-acetoacetate → NAD + L-Threonine | cytosol | 1.1.1.103 | - | -

Subsystem: Glycine, serine and threonine metabolism